L-proline degradation into L-glutamate in Sphingopyxis indica

Class: Amino-acid degradation. Proteins placed by automatic annotation (unreviewed entries).

Sub-pathway: L-glutamate from L-proline
Step 2 of 2: L-glutamate gamma-semialdehyde dehydrogenase (EC 1.2.1.88); proline dehydrogenase (EC 1.5.5.2). Genes: SAMN06295955_10740 (A0A239I5M1)
  L-glutamate 5-semialdehyde + NAD(+) + H2O = L-glutamate + NADH + 2 H(+) [RHEA:30235]
  L-proline + a quinone = (S)-1-pyrroline-5-carboxylate + a quinol + H(+) [RHEA:23784]
